A KEGG organism pathway
Organism: Simplicispira suum (Prokaryotes > Bacteria > Betaproteobacteria > Simplicispira)
The steps and any description are KEGG's general ones. This genome's genes are matched to them by orthology.

Reaction sequence 1
(1) Pyruvate + Thiamin diphosphate => 2-(alpha-Hydroxyethyl)thiamine diphosphate. Pyruvate + Thiamin diphosphate <=> 2-(alpha-Hydroxyethyl)thiamine diphosphate + CO2 (R00014, EC 1.2.4.1). Catalysed by pyruvate dehydrogenase E1 component: C6571_01470, aceE (C6571_17190).
(2) 2-(alpha-Hydroxyethyl)thiamine diphosphate + Enzyme N6-(lipoyl)lysine <=> [Dihydrolipoyllysine-residue acetyltransferase] S-acetyldihydrolipoyllysine + Thiamin diphosphate (R03270, EC 1.2.4.1). Catalysed by pyruvate dehydrogenase E1 component: C6571_01470, aceE.
(3) [Dihydrolipoyllysine-residue acetyltransferase] S-acetyldihydrolipoyllysine <=> Acetyl-CoA + Enzyme N6-(dihydrolipoyl)lysine. Acetyl-CoA + Enzyme N6-(dihydrolipoyl)lysine <=> CoA + [Dihydrolipoyllysine-residue acetyltransferase] S-acetyldihydrolipoyllysine (R02569, EC 2.3.1.12). Catalysed by pyruvate dehydrogenase E2 component (dihydrolipoyllysine-residue acetyltransferase): aceF (C6571_15805), aceF (C6571_17185).
* Alternative to steps 1-3: Pyruvate => Acetyl-CoA. Pyruvate + CoA + NAD+ <=> Acetyl-CoA + CO2 + NADH + H+ (R00209, EC 1.2.1.104). Catalysed by pyruvate dehydrogenase E1 component: C6571_01470, aceE; dihydrolipoyl dehydrogenase: lpdA (C6571_03615), lpdA (C6571_15115), lpdA (C6571_15810), lpdA (C6571_17180), C6571_17490; pyruvate dehydrogenase E2 component (dihydrolipoyllysine-residue acetyltransferase): aceF. Alternatively: 2 Reduced ferredoxin + Acetyl-CoA + CO2 + 2 H+ <=> 2 Oxidized ferredoxin + Pyruvate + CoA (R01196, EC 1.2.7.11). Catalysed by 2-oxoglutarate/2-oxoacid ferredoxin oxidoreductase subunit alpha: C6571_17850; 2-oxoglutarate/2-oxoacid ferredoxin oxidoreductase subunit beta: C6571_17855.
(4) Enzyme N6-(dihydrolipoyl)lysine <=> Enzyme N6-(lipoyl)lysine. Enzyme N6-(dihydrolipoyl)lysine + NAD+ <=> Enzyme N6-(lipoyl)lysine + NADH + H+ (R07618, EC 1.8.1.4). Catalysed by dihydrolipoyl dehydrogenase: lpdA, C6571_17490.

Reaction sequence 2 (genes listed for only part of it)
(1) alpha-D-Glucose => alpha-D-Glucose 6-phosphate. ATP + alpha-D-Glucose <=> ADP + alpha-D-Glucose 6-phosphate (R01786, EC 2.7.1.2). Catalysed by glucokinase: C6571_04390.
(2) alpha-D-Glucose 6-phosphate <=> D-Fructose 6-phosphate (R13199, EC 5.3.1.9). Catalysed by glucose-6-phosphate isomerase: C6571_04380, C6571_12895.
(3) D-Fructose 6-phosphate => D-Fructose 1,6-bisphosphate. ATP + D-Fructose 6-phosphate <=> ADP + D-Fructose 1,6-bisphosphate (R00756, EC 2.7.1.11). Catalysed by 6-phosphofructokinase 2: C6571_05515.
(4) D-Fructose 1,6-bisphosphate <=> Glycerone phosphate + D-Glyceraldehyde 3-phosphate (R01068, EC 4.1.2.13). Catalysed by fructose-bisphosphate aldolase, class I: C6571_10900; fructose-bisphosphate aldolase, class II: C6571_08860.
(5) Glycerone phosphate <=> D-Glyceraldehyde 3-phosphate. D-Glyceraldehyde 3-phosphate <=> Glycerone phosphate (R01015, EC 5.3.1.1). Catalysed by triosephosphate isomerase (TIM): C6571_13270.
(6) D-Glyceraldehyde 3-phosphate <=> 3-Phospho-D-glyceroyl phosphate. D-Glyceraldehyde 3-phosphate + Orthophosphate + NAD+ <=> 3-Phospho-D-glyceroyl phosphate + NADH + H+ (R01061, EC 1.2.1.12). Catalysed by glyceraldehyde 3-phosphate dehydrogenase (phosphorylating): gap (C6571_07815).
(7) 3-Phospho-D-glyceroyl phosphate <=> 3-Phospho-D-glycerate. Reaction R01512. No gene is listed for this step.
(8) 3-Phospho-D-glycerate <=> 2-Phospho-D-glycerate. 2-Phospho-D-glycerate <=> 3-Phospho-D-glycerate (R01518, EC 5.4.2.11). Catalysed by 2,3-bisphosphoglycerate-dependent phosphoglycerate mutase: C6571_12145; 2,3-bisphosphoglycerate-dependent phosphoglycerate mutase: C6571_09690.
(9) 2-Phospho-D-glycerate <=> Phosphoenolpyruvate. 2-Phospho-D-glycerate <=> Phosphoenolpyruvate + H2O (R00658, EC 4.2.1.11). Catalysed by enolase 1/2/3: C6571_13535.
(10) Phosphoenolpyruvate => Pyruvate. ATP + Pyruvate <=> ADP + Phosphoenolpyruvate (R00200, EC 2.7.1.40). Catalysed by pyruvate kinase: pyk (C6571_08840).

Reaction sequence 3 (genes listed for only part of it)
(1) Oxaloacetate => Phosphoenolpyruvate. GTP + Oxaloacetate <=> GDP + Phosphoenolpyruvate + CO2 (R00431, EC 4.1.1.32). Catalysed by phosphoenolpyruvate carboxykinase (GTP): C6571_06775. Alternatively: ITP + Oxaloacetate <=> IDP + Phosphoenolpyruvate + CO2 (R00726, EC 4.1.1.32). Catalysed by phosphoenolpyruvate carboxykinase (GTP): C6571_06775.
(2) Phosphoenolpyruvate <=> 2-Phospho-D-glycerate. Reaction R00658 (C6571_13535), as in step 9 of reaction sequence 2.
(3) 2-Phospho-D-glycerate <=> 3-Phospho-D-glycerate. Reaction R01518 (C6571_12145, C6571_09690), as in step 8 of reaction sequence 2.
(4) 3-Phospho-D-glycerate <=> 3-Phospho-D-glyceroyl phosphate. Reaction R01512. No gene is listed for this step.
(5) 3-Phospho-D-glyceroyl phosphate <=> D-Glyceraldehyde 3-phosphate. Reaction R01061 (gap), as in step 6 of reaction sequence 2.
(6) D-Glyceraldehyde 3-phosphate <=> Glycerone phosphate. Reaction R01015 (C6571_13270), as in step 5 of reaction sequence 2.
(7) Glycerone phosphate + D-Glyceraldehyde 3-phosphate <=> D-Fructose 1,6-bisphosphate. Reaction R01068 (C6571_10900, C6571_08860), as in step 4 of reaction sequence 2.
(8) D-Fructose 1,6-bisphosphate => D-Fructose 6-phosphate. D-Fructose 1,6-bisphosphate + H2O <=> D-Fructose 6-phosphate + Orthophosphate (R00762, EC 3.1.3.11). Catalysed by fructose-1,6-bisphosphatase I: C6571_01305.

Further reactions
* beta-D-Glucose => beta-D-Glucose 6-phosphate. ATP + beta-D-Glucose <=> ADP + beta-D-Glucose 6-phosphate (R01600, EC 2.7.1.2). Catalysed by glucokinase: C6571_04390.
* alpha-D-Glucose 6-phosphate <=> beta-D-Glucose 6-phosphate (R02739, EC 5.3.1.9). Catalysed by glucose-6-phosphate isomerase: C6571_04380, C6571_12895.
* alpha-D-Glucose 6-phosphate <=> beta-D-Fructose 6-phosphate (R02740, EC 5.3.1.9). Catalysed by glucose-6-phosphate isomerase: C6571_04380, C6571_12895.
* Pyruvate <=> Phosphoenolpyruvate. ATP + Pyruvate + H2O <=> AMP + Phosphoenolpyruvate + Orthophosphate (R00199, EC 2.7.9.2). Catalysed by pyruvate, water dikinase: C6571_13815.
* Acetate => Acetyl-CoA. ATP + Acetate + CoA <=> AMP + Diphosphate + Acetyl-CoA (R00235, EC 6.2.1.1). Catalysed by acetyl-CoA synthetase: acs (C6571_17685), C6571_19115.
* Acetaldehyde <=> Acetate. Acetaldehyde + NAD+ + H2O <=> Acetate + NADH + H+ (R00710, EC 1.2.1.3). Catalysed by aldehyde dehydrogenase (NAD+): C6571_00860.
* Acetaldehyde <=> Acetate. Acetaldehyde + NADP+ + H2O <=> Acetate + NADPH + H+ (R00711, EC 1.2.1.-). Catalysed by aldehyde dehydrogenase: C6571_09630.
* Ethanol <=> Acetaldehyde. Ethanol + NAD+ <=> Acetaldehyde + NADH + H+ (R00754, EC 1.1.1.1). Catalysed by S-(hydroxymethyl)glutathione dehydrogenase / alcohol dehydrogenase: C6571_12540.
* D-Glucose 1-phosphate <=> alpha-D-Glucose 6-phosphate (R00959, EC 5.4.2.2). Catalysed by phosphoglucomutase: C6571_12885.

This pathway is Glycolysis / Gluconeogenesis - Simplicispira suum.
KEGG pathway simp00010
Class: Metabolism > Carbohydrate metabolism

Glycolysis is the process of converting glucose into pyruvate and generating small amounts of ATP (energy) and NADH (reducing power). It is a central pathway that produces important precursor metabolites: six-carbon compounds of glucose-6P and fructose-6P and three-carbon compounds of glycerone-P, glyceraldehyde-3P, glycerate-3P, phosphoenolpyruvate, and pyruvate. Acetyl-CoA, another important precursor metabolite, is produced by oxidative decarboxylation of pyruvate. When the enzyme genes of this pathway are examined in completely sequenced genomes, the reaction steps of three-carbon compounds from glycerone-P to pyruvate form a conserved core module, which is found in almost all organisms and which sometimes contains operon structures in bacterial genomes. Gluconeogenesis is a synthesis pathway of glucose from noncarbohydrate precursors. It is essentially a reversal of glycolysis with minor variations of alternative paths.

Modules complete in this genome
* Pyruvate oxidation, pyruvate => acetyl-CoA (M00307)
